One subsystem of EMBL GEMs Myroides profundi D25, a genome-scale metabolic model of Myroides profundi D25: 122 reactions and 98 genes.
The model file names no subsystems; reactions are grouped by the subsystem or pathway that their identifiers have in BiGG, VMH, KEGG or MetaCyc, so a group may be only a fragment of its pathway.

- Chorismate + L-Glutamine -> 4-amino-4-deoxychorismate + L-Glutamate in the cytosol. 4-amino-4-deoxychorismate synthase (EC 2.6.1.85), encoded by WP_041893054.1.
- 4-amino-4-deoxychorismate -> 4-Aminobenzoate + H+ + Pyruvate in the cytosol. 4-aminobenzoate synthase (EC 4.1.3.38), encoded by WP_041889859.1 or WP_041893054.1.
- 4-Aminobenzoate + 6-hydroxymethyl-dihydropterin pyrophosphate -> Dihydropteroate + Diphosphate in the cytosol. Dihydropteroate synthase (EC 2.5.1.15), encoded by WP_041893176.1.
- ATP + Dihydropteroate + L-Glutamate -> ADP + 7,8-Dihydrofolate + H+ + Phosphate in the cytosol. Dihydrofolate synthase (EC 6.3.2.17), encoded by WP_041893176.1 or WP_041893401.1.
- 7,8-Dihydrofolate + H+ + NADPH <-> NADP+ + 5,6,7,8-Tetrahydrofolate in the cytosol. Dihydrofolate reductase (EC 1.5.1.3), encoded by WP_006266370.1 or WP_041891839.1.
- Glyceraldehyde 3-phosphate + H+ + Pyruvate -> CO2 + 1-deoxy-D-xylulose 5-phosphate in the cytosol. 1-deoxy-D-xylulose 5-phosphate synthase (EC 2.2.1.7), encoded by WP_041888835.1.
- 1-deoxy-D-xylulose 5-phosphate + NAD+ + O-Phospho-4-hydroxy-L-threonine -> CO2 + H+ + 2 H2O + NADH + Pyridoxine 5'-phosphate + Phosphate in the cytosol. Pyridoxine 5'-phosphate synthase, encoded by WP_041888489.1 and WP_041888917.1.
- O2 + Pyridoxine 5'-phosphate -> Hydrogen peroxide + Pyridoxal 5'-phosphate in the cytosol. Pyridoxine 5'-phosphate oxidase (EC 1.4.3.5), encoded by WP_041892758.1.
- D-Alanine + Pyridoxal 5'-phosphate -> Pyridoxamine 5'-phosphate + Pyruvate in the cytosol. D-alanine transaminase, encoded by WP_006259129.1.
- H2O + Pyridoxamine 5'-phosphate -> Phosphate + Pyridoxamine in the cytosol. Hypothetical enyme (EC 3.1.3.74), no gene assigned.
- ATP + Pyridoxamine -> ADP + H+ + Pyridoxamine 5'-phosphate in the cytosol. Pyridoxamine kinase (EC 2.7.1.35), encoded by WP_041889934.1.
- H2O + O2 + Pyridoxamine 5'-phosphate -> Hydrogen peroxide + Ammonium + Pyridoxal 5'-phosphate in the cytosol. Pyridoxamine 5'-phosphate oxidase (EC 1.4.3.5), encoded by WP_041892758.1.
- L-Alanine + Pyridoxal 5'-phosphate -> Pyridoxamine 5'-phosphate + Pyruvate in the cytosol. Alanine transaminase, encoded by WP_006259129.1.
- ATP + Dehydroglycine + 1-deoxy-D-xylulose 5-phosphate + H+ + IscS with bound sulfur + NADPH -> 4-Methyl-5-(2-phosphoethyl)-thiazole + AMP + CO2 + 2 H2O + IscS sulfur acceptor protein + NADP+ + Diphosphate in the cytosol. Thiazole phosphate synthesis, no gene assigned.
- 2-Methyl-4-amino-5-hydroxymethylpyrimidine diphosphate + 4-Methyl-5-(2-phosphoethyl)-thiazole + H+ -> Diphosphate + Thiamin monophosphate in the cytosol. Thiamine-phosphate diphosphorylase (EC 2.5.1.3), encoded by WP_041894530.1.
- ATP + Thiamin monophosphate -> ADP + Thiamine diphosphate in the cytosol. Thiamine-phosphate kinase (EC 2.7.4.16), encoded by WP_041894723.1.
- 2-Oxoglutarate + H+ + Thiamine diphosphate -> CO2 + Succinate semialdehyde-thiamin diphosphate anion in the cytosol. 2-oxoglutarate decarboxylase (EC 4.1.1.71), encoded by WP_041892789.1.
- Isochorismate + Succinate semialdehyde-thiamin diphosphate anion -> 2-Succinyl-6-hydroxy-2,4-cyclohexadiene-1-carboxylate + Pyruvate + Thiamine diphosphate in the cytosol. 2-succinyl-6-hydroxy-2,4-cyclohexadiene 1-carboxylate synthase, encoded by WP_041892789.1.
- 2-Succinyl-6-hydroxy-2,4-cyclohexadiene-1-carboxylate -> H2O + O-Succinylbenzoate in the cytosol. O-succinylbenzoate-CoA synthase (EC 4.2.1.113), no gene assigned.
- ATP + CoA + O-Succinylbenzoate -> AMP + Diphosphate + O-Succinylbenzoyl-CoA in the cytosol. O-succinylbenzoate-CoA ligase (EC 6.2.1.26), encoded by WP_041893473.1.
- O-Succinylbenzoyl-CoA -> CoA + 1,4-Dihydroxy-2-naphthoate in the cytosol. Naphthoate synthase (EC 4.1.3.36), encoded by WP_041895317.1.
- 1,4-Dihydroxy-2-naphthoate + All-trans-Octaprenyl diphosphate -> 2-Demethylmenaquinone 8 + CO2 + H+ + Diphosphate in the cytosol. 1,4-dihydroxy-2-naphthoate octaprenyltransferase, encoded by WP_041891739.1.
- 2-Demethylmenaquinone 8 + S-Adenosyl-L-methionine -> S-Adenosyl-L-homocysteine + H+ + Menaquinone 8 in the cytosol. S-adenosylmethione:2-demethylmenaquinone methyltransferase, encoded by WP_041888734.1.
- 1,4-Dihydroxy-2-naphthoate + H+ + All-trans-Octaprenyl diphosphate -> 2-Demethylmenaquinol 8 + CO2 + Diphosphate in the cytosol. 1,4-dihydroxy-2-naphthoate octaprenyltransferase (EC 2.5.1.74), encoded by WP_041891739.1.
- 2-Demethylmenaquinol 8 + S-Adenosyl-L-methionine -> S-Adenosyl-L-homocysteine + H+ + Menaquinol 8 in the cytosol. S-adenosylmethione:2-demthylmenaquinole methyltransferase (menaquinone 8) (EC 2.1.1.163), encoded by WP_041888734.1 or WP_041889036.1.
- L-Cysteine + IscS sulfur acceptor protein -> L-Alanine + IscS with bound sulfur in the cytosol. ISC Cysteine desulfuration, encoded by WP_041890988.1.
- [2Fe-1S] desulfurated iron-sulfur cluster + IscS with bound sulfur + IscU scaffold protein -> 4 H+ + IscS sulfur acceptor protein + IscU with bound [2Fe-2S] cluster in the cytosol. ISC [2Fe-2S] regeneration, encoded by WP_041888911.1 and WP_041890988.1.
- FADH2 + 2 Fe2+ + 2 IscS with bound sulfur + IscU with bound [2Fe-2S] cluster -> FAD + 6 H+ + 2 IscS sulfur acceptor protein + IscU with two bound [2Fe-2S] clusters in the cytosol. ISC [2Fe-2S] Synthesis II, encoded by WP_041888911.1 and WP_041890988.1.
- FADH2 + 2 H+ + IscU with two bound [2Fe-2S] clusters -> FAD + IscU with bound [4Fe-4S] cluster in the cytosol. ISC [4Fe-4S] Reduction, encoded by WP_041888911.1 and WP_041890988.1.
- 4 H+ + IscU with bound [4Fe-4S] cluster -> [4Fe-4S] iron-sulfur cluster + IscU scaffold protein in the cytosol. ISC [4Fe-4S] Transfer, encoded by WP_041888911.1 and WP_041890988.1.
- 2 [4Fe-4S] iron-sulfur cluster + 2 H+ + Hydrogen peroxide -> 2 [3Fe-4S] damaged iron-sulfur cluster + 2 Fe3+ + 2 H2O in the cytosol. Iron-sulfur cluster damage (peroxide, spontaneous), spontaneous (no gene).
- [3Fe-4S] damaged iron-sulfur cluster + Fe2+ -> [4Fe-4S] iron-sulfur cluster in the cytosol. Iron-sulfur cluster repair, encoded by WP_041893861.1.
- [4Fe-4S] iron-sulfur cluster + 2 S-Adenosyl-L-methionine + H+ + NAD+ + Octanoate (protein bound) -> [2Fe-2S] iron-sulfur cluster + 2 5'-Deoxyadenosine + 2 Fe2+ + Lipoate (protein bound) + 2 L-Methionine + NADH in the cytosol. Lipoate synthase, encoded by WP_041889613.1.
- [2Fe-2S] iron-sulfur cluster + S-Adenosyl-L-methionine + Dethiobiotin -> [2Fe-1S] desulfurated iron-sulfur cluster + Biotin + 5'-Deoxyadenosine + H+ + L-Methionine in the cytosol. Biotin synthase, encoded by WP_041890165.1.
- [2Fe-1S] desulfurated iron-sulfur cluster + ATP + H2O + SufBCD scaffold complex + SufSE with bound sulfur -> ADP + 5 H+ + Phosphate + SufBCD with bound [2Fe-2S] cluster + SufSE sulfur acceptor complex in the cytosol. SUF [2Fe-2S] regeneration, encoded by WP_006257880.1 and WP_041888229.1 and WP_041888231.1 and WP_041888239.1 and WP_041895060.1.
- 4 H+ + SufBCD with bound [2Fe-2S] cluster -> [2Fe-2S] iron-sulfur cluster + SufBCD scaffold complex in the cytosol. SUF [2Fe-2S] Transfer, no gene assigned.
- L-Cysteine + SufSE sulfur acceptor complex -> L-Alanine + SufSE with bound sulfur in the cytosol. SUF Cysteine desulfuration, encoded by WP_006257880.1 and WP_041888239.1.
- Dethiobiotin + 2 Sulfur <-> Biotin + Hydrogen sulfide in the cytosol. Biotin synthase (EC 2.8.1.6), no gene assigned.
- 5'-Deoxyadenosine + H2O -> 5'-deoxyribose + Adenine in the cytosol. 5'-deoxyadenosine nuclosidase, no gene assigned.
- Fe2+ + Protoporphyrin -> 2 H+ + Protoheme in the cytosol. Ferrochelatase (EC 4.99.1.1), encoded by WP_041894710.1.
- Farnesyl diphosphate + H2O + Protoheme -> Heme O + Diphosphate in the cytosol. Heme O synthase (EC 2.5.1.-), encoded by WP_041888891.1.
- Fe2+ + Sirohydrochlorin -> 3 H+ + Siroheme in the cytosol. Sirohydrochlorin ferrochelatase (EC 4.99.1.4), encoded by WP_041891898.1 or WP_041891908.1.
- 4 H+ + IscU with bound [2Fe-2S] cluster -> [2Fe-2S] iron-sulfur cluster + IscU scaffold protein in the cytosol. ISC [2Fe-2S] Transfer, encoded by WP_041888911.1 and WP_041890988.1.
- ATP + L-Glutamate + TRNA (Glu) -> AMP + L-Glutamyl-tRNA(Glu) + Diphosphate in the cytosol. Glutamyl-tRNA synthetase (EC 6.1.1.24), encoded by WP_041888203.1.
- L-Glutamyl-tRNA(Glu) + H+ + NADPH -> L-Glutamate 1-semialdehyde + NADP+ + TRNA (Glu) in the cytosol. Glutamyl-tRNA reductase (EC 1.2.1.70), encoded by WP_041894706.1.
- L-Glutamate 1-semialdehyde <-> 5-Amino-4-oxopentanoate in the cytosol. Glutamate-1-semialdehyde aminotransferase (EC 5.4.3.8), encoded by WP_041894276.1.
- 2 5-Amino-4-oxopentanoate -> H+ + 2 H2O + Porphobilinogen in the cytosol. Porphobilinogen synthase (EC 4.2.1.24), encoded by WP_006262347.1.
- H2O + 4 Porphobilinogen -> Hydroxymethylbilane + 4 Ammonium in the cytosol. Hydroxymethylbilane synthase (EC 4.3.1.8), encoded by WP_006259833.1.
- Hydroxymethylbilane -> H2O + Uroporphyrinogen III in the cytosol. Uroporphyrinogen-III synthase (EC 4.2.1.75), encoded by WP_041894703.1.
- 2 S-Adenosyl-L-methionine + Uroporphyrinogen III -> 2 S-Adenosyl-L-homocysteine + Dihydrosirohydrochlorin + H+ in the cytosol. Uroporphyrinogen methyltransferase (EC 2.1.1.107), encoded by WP_041891898.1 or WP_041891908.1.
- Dihydrosirohydrochlorin + NAD+ -> H+ + NADH + Sirohydrochlorin in the cytosol. Sirohydrochlorin dehydrogenase (NAD) (EC 1.3.1.76), encoded by WP_041891898.1 or WP_041891908.1.
- 4 H+ + Uroporphyrinogen III -> 4 CO2 + Coproporphyrinogen III in the cytosol. Uroporphyrinogen decarboxylase (uroporphyrinogen III) (EC 4.1.1.37), encoded by WP_041894699.1.
- Coproporphyrinogen III + 2 H+ + O2 -> 2 CO2 + 2 H2O + Protoporphyrinogen IX in the cytosol. Coproporphyrinogen oxidase (O2 required) (EC 1.3.3.3), encoded by WP_041888623.1 or WP_082027839.1.
- 1.5 O2 + Protoporphyrinogen IX -> 3 H2O + Protoporphyrin in the cytosol. Protoporphyrinogen oxidase (aerobic) (EC 1.3.3.4), encoded by WP_041893210.1 or WP_041894712.1.
- 2 S-Adenosyl-L-methionine + Coproporphyrinogen III -> 2 CO2 + 2 5'-Deoxyadenosine + 2 L-Methionine + Protoporphyrinogen IX in the cytosol. Oxygen Independent coproporphyrinogen-III oxidase (EC 1.3.99.22), encoded by WP_041891232.1.
- L-Glutamate + 2-Oxo-3-hydroxy-4-phosphobutanoate <-> 2-Oxoglutarate + O-Phospho-4-hydroxy-L-threonine in the cytosol. O-Phospho-4-hydroxy-L-threonine:2-oxoglutarate aminotransferase (EC 2.6.1.52), encoded by WP_041889688.1.
- H2O + O-Phospho-4-hydroxy-L-threonine -> 4-Hydroxy-L-threonine + Phosphate in the cytosol. 4-Hydroxy-L-threonine synthase (EC 4.2.3.1), encoded by WP_041890923.1.
- 4-Hydroxy-L-threonine + ATP -> ADP + H+ + O-Phospho-4-hydroxy-L-threonine in the cytosol. 4-Hydroxy-L-threonine kinase (EC 2.7.1), no gene assigned.
- 5-amino-1-(5-phospho-D-ribosyl)imidazole + H2O -> 4-Amino-2-methyl-5-phosphomethylpyrimidine + 2 Formate + 4 H+ in the cytosol. 4-amino-2-methyl-5-phosphomethylpyrimidine synthetase, encoded by WP_041894523.1.
- 4-Amino-2-methyl-5-phosphomethylpyrimidine + ATP -> 2-Methyl-4-amino-5-hydroxymethylpyrimidine diphosphate + ADP in the cytosol. Phosphomethylpyrimidine kinase (EC 2.7.4.7), encoded by WP_041894527.1.
- 5-amino-1-(5-phospho-D-ribosyl)imidazole + H2O + NAD+ -> 4-Amino-2-methyl-5-phosphomethylpyrimidine + 2 Formate + 3 H+ + NADH in the cytosol. 4-amino-2-methyl-5-phosphomethylpyrimidine synthetase, encoded by WP_041894523.1.
- L-Aspartate + H+ -> Beta-Alanine + CO2 in the cytosol. Aspartate 1-decarboxylase (EC 4.1.1.15), encoded by WP_006257788.1.
- Beta-Alanine + ATP + (R)-Pantoate -> AMP + H+ + (R)-Pantothenate + Diphosphate in the cytosol. Pantothenate synthase (EC 6.3.2.1), encoded by WP_041888355.1.
- ATP + (R)-Pantothenate -> D-4'-Phosphopantothenate + ADP + H+ in the cytosol. Pantothenate kinase (EC 2.7.1.33), encoded by WP_006257147.1 or WP_041889007.1.
- D-4'-Phosphopantothenate + CTP + L-Cysteine -> N-((R)-4-Phosphopantothenoyl)-L-cysteine + CMP + H+ + Diphosphate in the cytosol. Phosphopantothenate-cysteine ligase (EC 6.3.2.5), encoded by WP_041893730.1.
- N-((R)-4-Phosphopantothenoyl)-L-cysteine + H+ -> CO2 + Pantetheine 4'-phosphate in the cytosol. Phosphopantothenoylcysteine decarboxylase (EC 4.1.1.36), encoded by WP_041893730.1.
- ATP + H+ + Pantetheine 4'-phosphate -> Dephospho-CoA + Diphosphate in the cytosol. Pantetheine-phosphate adenylyltransferase (EC 2.7.7.3), encoded by WP_041889285.1.
- ATP + Dephospho-CoA -> ADP + CoA + H+ in the cytosol. Dephospho-CoA kinase (EC 2.7.1.24), encoded by WP_041891075.1 or WP_041892647.1.
- L-Aspartate + O2 -> H+ + Hydrogen peroxide + Iminoaspartate in the cytosol. L-aspartate oxidase (EC 1.4.3.16), no gene assigned.
- Dihydroxyacetone phosphate + Iminoaspartate -> 2 H2O + Phosphate + Quinolinate in the cytosol. Quinolinate synthase (EC 2.5.1.72), no gene assigned.
- 2 H+ + 5-Phospho-alpha-D-ribose 1-diphosphate + Quinolinate -> CO2 + Nicotinate D-ribonucleotide + Diphosphate in the cytosol. Nicotinate-nucleotide diphosphorylase (carboxylating) (EC 2.4.2.19), encoded by WP_006260245.1.
- L-Cysteine + Dethiobiotin -> L-Alanine + Biotin + 2 H+ in the cytosol. Biotin synthase (ala-L producing), encoded by WP_041890165.1.
- S-Adenosyl-L-methionine + Dethiobiotin + Sulfur -> Biotin + 5'-Deoxyadenosine + H+ + L-Methionine in the cytosol. Biotin synthase (EC 2.8.1.6), encoded by WP_041890165.1.
- D-Ribulose 5-phosphate -> 3,4-dihydroxy-2-butanone 4-phosphate + Formate + H+ in the cytosol. 3,4-Dihydroxy-2-butanone-4-phosphate synthase (EC 4.1.99.12), encoded by WP_006263747.1 or WP_041893297.1.
- 4-(1-D-Ribitylamino)-5-aminouracil + 3,4-dihydroxy-2-butanone 4-phosphate -> 6,7-Dimethyl-8-(1-D-ribityl)lumazine + 2 H2O + Phosphate in the cytosol. Riboflavin synthase (EC 2.5.1.78), encoded by WP_006260284.1 and WP_041888491.1.
- 2 6,7-Dimethyl-8-(1-D-ribityl)lumazine -> 4-(1-D-Ribitylamino)-5-aminouracil + Riboflavin in the cytosol. Riboflavin synthase (EC 2.5.1.9), encoded by WP_006260284.1 or (WP_006260284.1 and WP_041888491.1).
- H+ + NADPH + Riboflavin -> NADP+ + Reduced riboflavin in the cytosol. Flavin reductase (EC 1.5.1.41), encoded by WP_041891902.1 and WP_041891905.1.
- ATP + Riboflavin -> ADP + FMN + H+ in the cytosol. Riboflavin kinase (EC 2.7.1.26), encoded by WP_006266147.1.
- ATP + FMN + H+ -> FAD + Diphosphate in the cytosol. FMN adenylyltransferase (EC 2.7.7.2), encoded by WP_006266147.1.
- FMN + H+ + NADH -> Reduced FMN + NAD+ in the cytosol. FMN reductase (EC 1.5.1.42), encoded by WP_041894882.1.
- FMN + H+ + NADPH -> Reduced FMN + NADP+ in the cytosol. FMN reductase (EC 1.5.1.39), encoded by WP_041891902.1 and WP_041891905.1.
- 2,3-dihydroxybenzoylserine + H2O -> 2,3-Dihydroxybenzoate + H+ + L-Serine in the cytosol. 2 3 dihydroxybenzoylserine hydrolase, no gene assigned.
- 2,3-Dihydroxybenzoate + ATP -> (2,3-Dihydroxybenzoyl)adenylate + Diphosphate in the cytosol. 2,3-dihydroxybenzoate adenylate synthase (EC 2.7.7.58), no gene assigned.
- 3 (2,3-Dihydroxybenzoyl)adenylate + 3 L-seryl-AMP -> 6 AMP + Enterochelin + 9 H+ in the cytosol. Enterochelin synthase, no gene assigned.
- ATP + H+ + L-Serine <-> Diphosphate + L-seryl-AMP in the cytosol. (L-seryl)adenylate synthase, no gene assigned.
- D-Erythrose 4-phosphate + H2O + NAD+ <-> 4-Phospho-D-erythronate + 2 H+ + NADH in the cytosol. Erythrose 4-phosphate dehydrogenase (EC 1.2.1.72), encoded by WP_041890678.1.
- 4-Phospho-D-erythronate + NAD+ <-> H+ + NADH + 2-Oxo-3-hydroxy-4-phosphobutanoate in the cytosol. Erythronate 4-phosphate (4per) dehydrogenase (EC 1.1.1.290), encoded by WP_041894901.1.
- FAD + H+ + NADPH -> FADH2 + NADP+ in the cytosol. FAD reductase (EC 1.5.1.45), encoded by WP_041891902.1 and WP_041891905.1.
- ATP + GDP -> AMP + H+ + Guanosine 3',5'-bis(diphosphate) in the cytosol. GDP diphosphokinase (EC 2.7.6.5), encoded by WP_041890069.1.
- H2O + Guanosine 3',5'-bis(diphosphate) -> GDP + Diphosphate in the cytosol. Guanosine-3',5'-bis(diphosphate) 3'-diphosphatase (EC 3.1.7.2), encoded by WP_041891816.1.
- Reduced glutathione + H2O -> Cys-Gly + L-Glutamate in the periplasm. Glutathione hydralase (periplasmic) (EC 3.4.19, 3.4.19.13), encoded by WP_041890000.1.
- GTP + H2O -> 2-Amino-4-hydroxy-6-(erythro-1,2,3-trihydroxypropyl)dihydropteridine triphosphate + Formate + H+ in the cytosol. GTP cyclohydrolase I (EC 3.5.4.16), encoded by WP_006259271.1.
- 2-Amino-4-hydroxy-6-(erythro-1,2,3-trihydroxypropyl)dihydropteridine triphosphate + H2O -> Dihydroneopterin monophosphate + H+ + Diphosphate in the cytosol. Dihydroneopterin triphosphate pyrophosphatase (EC 3.6.1.67), encoded by WP_041889353.1 or WP_041892013.1 or WP_041893633.1 or WP_041893699.1.
- Dihydroneopterin monophosphate + H2O -> Dihydroneopterin + Phosphate in the cytosol. Dihydroneopterin monophosphate dephosphorylase (EC 3.6.1.-), encoded by WP_041889353.1 or WP_041893699.1.
- Dihydroneopterin <-> 6-hydroxymethyl dihydropterin + Glycolaldehyde in the cytosol. Dihydroneopterin aldolase reversible (EC 4.1.2.25), encoded by WP_006257948.1 or WP_006261176.1.
- 6-hydroxymethyl dihydropterin + ATP -> 6-hydroxymethyl-dihydropterin pyrophosphate + AMP + H+ in the cytosol. 6-hydroxymethyl-dihydropterin pyrophosphokinase (EC 2.7.6.3), no gene assigned.
- GTP + 3 H2O -> 2,5-Diamino-6-(ribosylamino)-4-(3H)-pyrimidinone 5'-phosphate + Formate + 2 H+ + Diphosphate in the cytosol. GTP cyclohydrolase II (25drapp) (EC 3.5.4.25), encoded by WP_041893297.1.
- 2,5-Diamino-6-(ribosylamino)-4-(3H)-pyrimidinone 5'-phosphate + H+ + H2O -> 5-Amino-6-(5'-phosphoribosylamino)uracil + Ammonium in the cytosol. Diaminohydroxyphosphoribosylaminopryrimidine deaminase (25drapp) (EC 3.5.4.26), encoded by WP_041888275.1.
- 5-Amino-6-(5'-phosphoribosylamino)uracil + H+ + NADPH -> 5-Amino-6-(5'-phosphoribitylamino)uracil + NADP+ in the cytosol. 5-amino-6-(5-phosphoribosylamino)uracil reductase (EC 1.1.1.193), encoded by WP_041888275.1 or WP_041893211.1.
- 5-Amino-6-(5'-phosphoribitylamino)uracil + H2O -> 4-(1-D-Ribitylamino)-5-aminouracil + Phosphate in the cytosol. Pyrimidine phosphatase (EC 3.1.3.-), no gene assigned.
- ATP + GTP -> AMP + Guanosine 3'-diphosphate 5'-triphosphate + H+ in the cytosol. GTP diphosphokinase (EC 2.7.6.5), encoded by WP_041890069.1.
- Guanosine 3'-diphosphate 5'-triphosphate + H2O -> GTP + Diphosphate in the cytosol. Guanosine 3'-diphosphate 5'-triphosphate 3'-diphosphatase (EC 3.1.7.2), encoded by WP_041891816.1.
- 4-Amino-5-hydroxymethyl-2-methylpyrimidine + ATP -> 4-Amino-2-methyl-5-phosphomethylpyrimidine + ADP + H+ in the cytosol. Hydroxymethylpyrimidine kinase (ATP) (EC 2.7.1.49), encoded by WP_041889934.1.
- Chorismate <-> Isochorismate in the cytosol. Isochorismate synthase (EC 5.4.4.2), encoded by WP_041891793.1.
- Isopentenyl diphosphate <-> Dimethylallyl diphosphate in the cytosol. Isopentenyl-diphosphate D-isomerase (EC 5.3.3.2), encoded by WP_041893696.1.
- Dimethylallyl diphosphate + Isopentenyl diphosphate -> Geranyl diphosphate + Diphosphate in the cytosol. Dimethylallyltranstransferase (EC 2.5.1.1), encoded by WP_025124552.1 or WP_041888804.1.
- Geranyl diphosphate + Isopentenyl diphosphate -> Farnesyl diphosphate + Diphosphate in the cytosol. Geranyltranstransferase (EC 2.5.1.10), encoded by WP_025124552.1 or WP_041888804.1.
- Farnesyl diphosphate + 5 Isopentenyl diphosphate -> All-trans-Octaprenyl diphosphate + 5 Diphosphate in the cytosol. Octaprenyl pyrophosphate synthase (EC 2.5.1.90), encoded by WP_025124552.1.
- Farnesyl diphosphate + 8 Isopentenyl diphosphate -> 8 Diphosphate + Undecaprenyl diphosphate in the cytosol. Undecaprenyl diphosphate synthase (EC 2.5.1, 2.5.1.31, 2.5.1.), encoded by WP_041888924.1.
- H+ + Octanoyl-ACP (n-C8:0ACP) -> Acyl carrier protein + Octanoate (protein bound) in the cytosol. Lipoyl(octanoyl) transferase, encoded by WP_006259662.1.
- 3-Methyl-2-oxobutanoate + H2O + 5,10-Methylenetetrahydrofolate -> 2-Dehydropantoate + 5,6,7,8-Tetrahydrofolate in the cytosol. 3-methyl-2-oxobutanoate hydroxymethyltransferase (EC 2.1.2.11), encoded by WP_006256766.1.
- 2-Dehydropantoate + H+ + NADPH -> NADP+ + (R)-Pantoate in the cytosol. 2-dehydropantoate 2-reductase (EC 1.1.1.169), encoded by WP_041891194.1.
- H2O + NAD+ -> AMP + 2 H+ + NMN in the cytosol. NAD diphosphatase (EC 3.6.1.9), encoded by WP_041888567.1 or WP_041893743.1.
- ATP + H+ + NMN -> NAD+ + Diphosphate in the cytosol. Nicotinamide-nucleotide adenylyltransferase (EC 2.7.7.18), encoded by WP_006266056.1.
- ATP + NAD+ -> ADP + H+ + NADP+ in the cytosol. NAD kinase (EC 2.7.1.23), encoded by WP_041888920.1.
- ATP + Deamino-NAD+ + Ammonium -> AMP + H+ + NAD+ + Diphosphate in the cytosol. NAD synthase (nh3) (EC 6.3.1.5), encoded by WP_041894668.1.
- H2O + NMN -> Phosphate + N Ribosylnicotinamide C11H15N2O5 in the extracellular space. Nmn hydrolysis (EC 3.1.3.5), encoded by WP_006264406.1 or WP_041891902.1.
- H2O + Nicotinamide -> Nicotinate + Ammonium in the cytosol. Nicotinamidase (EC 3.5.1.19), encoded by WP_041891788.1.
- ATP + Pyridoxal -> ADP + H+ + Pyridoxal 5'-phosphate in the cytosol. Pyridoxal kinase (EC 2.7.1.35), encoded by WP_041889934.1.
- ATP + Pyridoxine -> ADP + H+ + Pyridoxine 5'-phosphate in the cytosol. Pyridoxine kinase (EC 2.7.1.35), encoded by WP_041889934.1.
- ATP + N Ribosylnicotinamide C11H15N2O5 -> ADP + H+ + NMN in the cytosol. Ribosylnicotinamide kinase (EC 2.7.1.22), encoded by WP_041890145.1.
- S-Adenosyl-L-methionine + NADPH + L-Tyrosine -> P-Cresol + 5'-Deoxyadenosine + Dehydroglycine + H+ + L-Methionine + NADP+ in the cytosol. Tyrosine lyase (EC 4.1.99.19), encoded by WP_041894533.1.

Genes: WP_041890923.1, WP_041889859.1, WP_041893054.1, WP_006259129.1, WP_041888734.1, WP_041889036.1, WP_041894523.1, WP_041888275.1, WP_041893211.1, WP_006257788.1, WP_041890165.1, WP_041888623.1, WP_082027839.1, WP_041891232.1, WP_006263747.1, WP_041893297.1, WP_006266370.1, WP_041891839.1, WP_041893176.1, WP_041893401.1, WP_041891739.1, WP_006257948.1, WP_006261176.1, WP_025124552.1, WP_041888804.1, WP_041889353.1, WP_041893699.1, WP_041892013.1, WP_041893633.1, WP_041891075.1, WP_041892647.1, WP_041891194.1, WP_041888835.1, WP_041890678.1, WP_041891902.1, WP_041891905.1, WP_041894710.1, WP_041893861.1, WP_006266147.1, WP_041894882.1, WP_041894276.1, WP_041890069.1, WP_041891816.1, WP_041894706.1, WP_041888203.1, WP_041890000.1, WP_006259271.1, WP_041888891.1, WP_006259833.1, WP_041889934.1, WP_041888911.1, WP_041890988.1, WP_041891793.1, WP_041893696.1, WP_006259662.1, WP_041889613.1, WP_006256766.1, WP_041888567.1, WP_041893743.1, WP_041888920.1, WP_041894668.1, WP_006266056.1, WP_006264406.1, WP_041891788.1, WP_006260245.1, WP_041895317.1, WP_041889688.1, WP_041892789.1, WP_041888355.1, WP_041892758.1, WP_041888489.1, WP_041888917.1, WP_041894901.1, WP_041894527.1, WP_006257147.1, WP_041889007.1, WP_006262347.1, WP_041893730.1, WP_041893210.1, WP_041894712.1, WP_041889285.1, WP_006260284.1, WP_041888491.1, WP_041890145.1, WP_006257880.1, WP_041888229.1, WP_041888231.1, WP_041888239.1, WP_041895060.1, WP_041891898.1, WP_041891908.1, WP_041893473.1, WP_041894723.1, WP_041894530.1, WP_041894533.1, WP_041888924.1, WP_041894703.1, WP_041894699.1

Subsystem: Cofactor and Prosthetic Group Biosynthesis